A KEGG organism pathway
Organism: Pseudomonas paraeruginosa PA7 (Prokaryotes > Bacteria > other Gammaproteobacteria > Pseudomonas)
Projected from a reference pathway through KEGG orthologs, so not all of it need apply to this organism.

Interactions and regulation (reference wiring, genes placed by orthology)
- Key: -> activation, -| inhibition, => induced expression, =| repressed expression, --- binding, -+- dissociation, ..> indirect effect, -/- lost interaction, ... state change.
- the complex of PSPA7_0515 [chpC] + pilI + pilJ + PSPA7_0513 [chpA] -> pilH; pilG (phosphorylation)
- pilG -> PSPA7_1908 [adenylate cyclase]
- PSPA7_1908 [adenylate cyclase] is linked to PSPA7_0351 [crp] via 3',5'-Cyclic AMP
- PSPA7_0351 [crp] =| fleQ
- PSPA7_0351 [crp] => lasR
- pilH -| PSPA7_1908 [adenylate cyclase]
- PSPA7_2331 [sagS] -> PSPA7_1785 [hptB] (phosphorylation)
- PSPA7_1785 [hptB] -> PSPA7_1784 [hsbR] (phosphorylation)
- PSPA7_1784 [hsbR] -| PSPA7_1783 [hsbA] (phosphorylation)
- PSPA7_1783 [hsbA] -| PSPA7_1779 [flgM]
- PSPA7_1779 [flgM] -| fliA
- PSPA7_3663 [two-component system, sensor histidine kinase] -> PSPA7_1785 [hptB] (phosphorylation)
- PSPA7_3319 [two-component system, sensor histidine kinase] -> PSPA7_1785 [hptB] (phosphorylation)
- PSPA7_1134 [ladS] -> PSPA7_4582 [barA]
- PSPA7_4582 [barA] -> gacA (phosphorylation)
- csrA/PSPA7_2387 [csrA] =| stp1 group (stp1, PSPA7_0145 [ppkA], PSPA7_0146 [stp1], PSPA7_0147 [impM], PSPA7_0148 [impL], PSPA7_2901 [impL], PSPA7_3603 [impL], PSPA7_0150 [impJ], PSPA7_2899 [impJ], PSPA7_3605 [impJ], PSPA7_0152 [fha1], PSPA7_0154 [impA], PSPA7_2902 [impA], PSPA7_0155 [impB], PSPA7_2896 [impB], PSPA7_3615 [impB], PSPA7_0156 [impC], PSPA7_2895 [impC], PSPA7_3614 [impC], PSPA7_0157 [hcp], PSPA7_1247 [hcp], PSPA7_2894 [hcp], PSPA7_0161 [impH], PSPA7_2891 [impH], PSPA7_3611 [impH], PSPA7_0162 [vasG], PSPA7_2890 [vasG], PSPA7_3610 [vasG]); PSPA7_3010 [pslA] group (PSPA7_3010 [pslA], PSPA7_1594 [algA], PSPA7_3009 [algA], PSPA7_6242 [algA], PSPA7_3008 [pslC], PSPA7_3007 [pslD], PSPA7_3006 [pslE], PSPA7_3005 [pslF], PSPA7_3004 [pslG], PSPA7_3003 [pslH], PSPA7_3002 [pslI], PSPA7_3001 [pslJ], PSPA7_3000 [pslK], PSPA7_2999 [pslL])
- csrA/PSPA7_2387 [csrA] -| PSPA7_4901 [sadC]; rhlR; lasR (indirect effect)
- rhlR => rhlA; rhlB; PSPA7_2662 [lecB]
- the complex of PSPA7_1429 [wspA] + PSPA7_1430 [wspB]/PSPA7_1432 [wspD] + PSPA7_1433 [wspE] -> PSPA7_1436 [wspR]; PSPA7_1435 [wspF] (phosphorylation)
- PSPA7_1435 [wspF] -| PSPA7_1429 [wspA]
- PSPA7_5576 [retS] -| PSPA7_4582 [barA]
- 3',5'-Cyclic diGMP -> PSPA7_2076 [pelD]; PSPA7_1603 [alg44]; PSPA7_5688 [fimX]
- 3',5'-Cyclic diGMP -| fleQ
- 3',5'-Cyclic diGMP is linked to PSPA7_5687 [fimW] (relation type not given)
- fleQ =| PSPA7_3010 [pslA] group; PSPA7_2073 [pelA]; PSPA7_2074 [pelB]; PSPA7_2075 [pelC]; PSPA7_2076 [pelD]; PSPA7_2077 [pelE]; PSPA7_2078 [pelF]; PSPA7_2079 [pelG]

Genes
- pilJ (PSPA7_0511): twitching motility protein PilJ [K02660]
- pilI (PSPA7_0510): twitching motility protein PilI [K02659]
- PSPA7_0513: response regulator [K06596]
- PSPA7_0515: putative chemotaxis protein [K06598]
- pilH (PSPA7_0509): twitching motility protein PilH [K02658]
- pilG (PSPA7_0508): twitching motility protein PilG [K02657]
- PSPA7_1908: putative adenylate cyclase [K01768; EC 4.6.1.1]
- PSPA7_5698: hypothetical protein [K03651; EC 3.1.4.53]
- PSPA7_0351: putative transcriptional regulator [K10914]
- fleQ (PSPA7_4274): transcriptional regulator FleQ [K10941]
- lasI (PSPA7_3897): acyl-homoserine-lactone synthase LasI [K13060; EC 2.3.1.184]
- lasR (PSPA7_3898): transcriptional regulator LasR [K18304]
- rhlL (PSPA7_1650): autoinducer synthesis protein RhlL [K13061; EC 2.3.1.184]
- rhlR (PSPA7_1649): transcriptional regulator RhlR [K18099]
- rhlA (PSPA7_1647): rhamnosyltransferase chain [K18100; EC 2.4.1.-]
- rhlB (PSPA7_1648): rhamnosyltransferase chain [K18101; EC 2.4.1.-]
- PSPA7_2662: hypothetical protein [K20259]
- trpE2 (PSPA7_0753): anthranilate synthase component I [K01657; EC 4.1.3.27]
- trpE1 (PSPA7_4397): anthranilate synthase component I [K01657; EC 4.1.3.27]
- trpG (PSPA7_0790): anthranilate synthase component II [K01658; EC 4.1.3.27]
- phnB (PSPA7_4395): anthranilate synthase component II [K01658; EC 4.1.3.27]
- PSPA7_4402: putative coenzyme
- PSPA7_4401: hypothetical protein [K18001; EC 2.3.1.230]
- PSPA7_4400: hypothetical protein [K18002; EC 2.3.1.230]
- fabH1 (PSPA7_4399): 3-oxoacyl-ACP synthase [K18003; EC 2.3.1.262]
- PSPA7_4398: hypothetical protein [K20257; EC 3.1.2.32]
- PSPA7_2611: putative FAD-dependent monooxygenase [K17940; EC 1.14.13.182]
- PSPA7_4582: sensor/response regulator hybrid [K07678; EC 2.7.13.3]
- PSPA7_1134: putative two-component sensor [K20971]
- PSPA7_5576: sensor/response regulator hybrid [K20972]
- gacA (PSPA7_2613): response regulator GacA [K07689]
- PSPA7_2387: regulatory protein [K03563]
- csrA (PSPA7_4610): carbon storage regulator [K03563]
- PSPA7_2331: sensor histidine kinase/response regulator [K20973; EC 2.7.13.3]
- PSPA7_3663: putative sensor/response regulator hybrid [K20974; EC 2.7.13.3]
- PSPA7_3319: putative two-component sensor [K20975; EC 2.7.13.3]
- PSPA7_1785: hypothetical protein [K20976]
- PSPA7_1784: putative two-component response regulator [K20977]
- PSPA7_1783: hypothetical protein [K20978]
- PSPA7_1779: hypothetical protein [K02398]
- fliA (PSPA7_3872): sigma factor FliA [K02405]
- PSPA7_0145: serine/threonine protein kinase PpkA [K11912; EC 2.7.11.1]
- PSPA7_0146: putative phosphoprotein phosphatase [K11915; EC 3.1.3.16]
- stp1 (PSPA7_3602): serine/threonine phosphoprotein phosphatase Stp1 [K11915; EC 3.1.3.16]
- PSPA7_0147: hypothetical protein [K11890]
- PSPA7_0148: hypothetical protein [K11891]
- PSPA7_2901: hypothetical protein [K11891]
- PSPA7_3603: hypothetical protein [K11891]
- PSPA7_0150: hypothetical protein [K11893]
- PSPA7_2899: type VI secretion protein [K11893]
- PSPA7_3605: hypothetical protein [K11893]
- PSPA7_0152: hypothetical protein [K11913]
- PSPA7_0154: hypothetical protein [K11902]
- PSPA7_2902: hypothetical protein [K11902]
- PSPA7_0155: hypothetical protein [K11901]
- PSPA7_2896: hypothetical protein [K11901]
- PSPA7_3615: hypothetical protein [K11901]
- PSPA7_0156: hypothetical protein [K11900]
- PSPA7_2895: hypothetical protein [K11900]
- PSPA7_3614: hypothetical protein [K11900]
- PSPA7_0157: hypothetical protein [K11903]
- PSPA7_1247: secreted protein Hcp [K11903]
- PSPA7_2894: hypothetical protein [K11903]
- PSPA7_0161: hypothetical protein [K11895]
- PSPA7_2891: hypothetical protein [K11895]
- PSPA7_3611: hypothetical protein [K11895]
- PSPA7_0162: type VI secretion ATPase, ClpV1 family [K11907]
- PSPA7_2890: type VI secretion ATPase, ClpV1 family [K11907]
- PSPA7_3610: type VI secretion ATPase, ClpV1 family [K11907]
- PSPA7_1429: putative chemotaxis transducer [K13487]
- PSPA7_1433: putative chemotaxis sensor/effector fusion protein [K13490]
- PSPA7_1430: hypothetical protein [K13488]
- PSPA7_1432: hypothetical protein [K13489]
- PSPA7_1435: putative methylesterase [K13491; EC 3.1.1.61]
- PSPA7_1436: putative two-component response regulator [K11444; EC 2.7.7.65]
- PSPA7_4901: membrane protein, putative [K21019; EC 2.7.7.65]
- PSPA7_0249: hypothetical protein [K21020; EC 2.7.7.65]
- PSPA7_4249: hypothetical protein [K21021; EC 2.7.7.65]
- PSPA7_3579: membrane protein, putative [K21023; EC 2.7.7.65]
- PSPA7_4938: lipoprotein, putative [K21024; EC 3.1.4.52]
- PSPA7_3010: undecaprenyl-phosphate glucose phosphotransferase [K20997]
- PSPA7_1594: mannose-1-phosphate guanylyltransferase/mannose-6-phosphate isomerase [K16011; EC 2.7.7.13, 5.3.1.8]
- PSPA7_3009: mannose-1-phosphate guanylyltransferase/mannose-6-phosphate isomerase [K16011; EC 2.7.7.13, 5.3.1.8]
- PSPA7_6242: mannose-1-phosphate guanylyltransferase/mannose-6-phosphate isomerase [K16011; EC 2.7.7.13, 5.3.1.8]
- PSPA7_3008: putative glycosyl transferase [K25205]
- PSPA7_3007: putative exopolysaccharide transporter [K20987]
- PSPA7_3006: hypothetical protein [K20998]
- PSPA7_3005: hypothetical protein [K20999]
- PSPA7_3004: putative glycosyl hydrolase [K21000]
- PSPA7_3003: hypothetical protein [K21001]
- PSPA7_3002: putative transferase [K21002]
- PSPA7_3001: membrane protein, putative [K21003]
- PSPA7_3000: membrane protein, putative [K21004]
- PSPA7_2999: membrane protein, putative [K21005]
- PSPA7_2073: putative glycosyl hydrolasee [K21006]
- PSPA7_2074: hypothetical protein [K21007]
- PSPA7_2075: lipoprotein, putative [K21008]
- PSPA7_2076: hypothetical protein [K21009]
- PSPA7_2077: hypothetical protein [K21010]
- PSPA7_2078: glycosyl transferase family 1 [K21011]
- PSPA7_2079: membrane protein, putative [K21012]
- PSPA7_1603: alginate biosynthesis protein Alg44 [K19291; EC 2.4.1.33]
- PSPA7_5688: hypothetical protein [K21025]
- PSPA7_5687: hypothetical protein [K23127]

This pathway is Biofilm formation - Pseudomonas aeruginosa - Pseudomonas paraeruginosa PA7.
KEGG pathway pap02025
Class: Cellular Processes > Cellular community - prokaryotes
